# Amino acid metabolism > degradation > branched-chain amino acid > acyl-CoA dehydrogenase oxidation > ETF electron transfer flavoprotein heterodimer > subunit alpha

Organism: Zostera marina
Source: MapMan bin assignment (PLAZA 5.0)

Genes assigned to this bin (1):
- Zosma01g18150

Identifier: 4.2.7.8.1.1
Parent bin: Amino acid metabolism > degradation > branched-chain amino acid > acyl-CoA dehydrogenase oxidation > ETF electron transfer flavoprotein heterodimer
